# O-Antigen nucleotide sugar biosynthesis - Psychrobacillus psychrotolerans
KEGG pathway ppst00541
Organism: Psychrobacillus psychrotolerans (Prokaryotes > Bacteria > Bacilli > Psychrobacillus)
The steps and any description are KEGG's general ones. This genome's genes are matched to them by orthology.
Only part of this genome's gene assignments is listed here.
Class: Metabolism > Glycan biosynthesis and metabolism

[Reactions]
- N-Acetyl-alpha-D-glucosamine 1-phosphate => UDP-N-acetyl-alpha-D-glucosamine. UTP + N-Acetyl-alpha-D-glucosamine 1-phosphate <=> Diphosphate + UDP-N-acetyl-alpha-D-glucosamine (R00416, EC 2.7.7.23). Catalysed by bifunctional UDP-N-acetylglucosamine pyrophosphorylase / glucosamine-1-phosphate N-acetyltransferase: glmU (ACN6MU_15540).
